# Inflammatory bowel disease - Manis javanica (Malayan pangolin)
KEGG pathway mjv05321
Organism: Manis javanica (Malayan pangolin) (Eukaryotes > Animals > Mammals > Pholidota)
Projected from a reference pathway through KEGG orthologs, so not all of it need apply to this organism.
Class: Human Diseases > Immune disease

Inflammatory bowel disease (IBD), which includes Crohn disease (CD) and ulcerative colitis (UC), is characterized by chronic inflammation of the gastrointestinal tract due to environmental and genetic factors, infectious microbes, and the dysregulated immune system. Although many environmental factors (for example, geographic locations, smoking, etc.) affect the development of IBD, the most crucial might be the luminal (external) environment of the epithelial cells. There are pathogens that are found in increasing frequency in IBD. The microbial components such as flagellin, peptidoglycan, and lipopolysaccharide are recognized by receptors such as toll-like receptors (TLRs) and nucleotide-binding oligomerization domain (NOD) proteins, and also by antigen-presenting cells (APCs) in genetically susceptible host. The TLR recognition triggers the activation of NF-kappaB, leading to an inflammatory response. APC-expressed gene NOD2 has been associated with Crohn disease. In case of mutations of NOD2, negative regulation of IL-12 production is reduced with the stimulation of muramyl dipeptide (MDP), leading to CD. In addition, the APC mediates the differentiation of naive T cells into effector T cells (Th1, Th17, Th2) and natural killer T (NKT) cells. Th1 and Th17 cells produce high levels of IFN-gamma and IL-17, -22, respectively, both of which promote CD. In contrast, Th2 cells produce IL-4, -5, -10, which together with IL-13 from NKT induce UC.

Interactions and regulation (reference wiring, genes placed by orthology):
* TLR2 activates NFKB1/RELA.
* NFKB1/RELA induces expression of TNF.
* TLR4 activates NFKB1/RELA.
* IFNG activates IFNGR1/IFNGR2.
* IFNGR1/IFNGR2 activates STAT1.
* STAT1 induces expression of TBX21/118967018 [TBX21].
* TBX21/118967018 [TBX21] inhibits and induces expression of IL4 and IL5.
* TBX21/118967018 [TBX21] induces expression of IL12RB2.
* IL12RB2 activates STAT4.
* IL12RB2 indirectly induces expression of IL18R1/IL18RAP.
* STAT4 induces expression of IL2.
* IL18R1/IL18RAP indirectly activates JUN and NFKB1/RELA.
* JUN induces expression of IFNG.
* NFKB1/RELA induces expression of IFNG.
* IL18 activates IL18R1/IL18RAP.
* NFKB1/RELA induces expression of IL12A/IL12B.
* IL12A/IL12B activates IL12RB2 and IL12RB1.
* IL12RB1 activates STAT4.
* IL12RB1 indirectly induces expression of IL18R1/IL18RAP.
* 108384187 [MHC2] group (108384187 [MHC2], 108384189 [MHC2], 108384190 [MHC2], 108396370 [MHC2], 108396399 [MHC2], 108396410 [MHC2], 108401011 [MHC2], 108410362 [MHC2], 108410363 [MHC2]) activates 108400760 [TRBV].
* TGFB1/TGFB2/TGFB3 indirectly activates SMAD2/SMAD3.
* IL6 indirectly activates STAT3.
* STAT3 induces expression of IL21.
* IL21 activates IL21R.
* IL21R activates STAT3.
* STAT3 indirectly activates IL23R.
* IL23R activates STAT3.
* STAT3 induces expression of RORC and RORA.
* RORA induces expression of IL17A/IL17F and IL22.
* RORC induces expression of IL17A/IL17F and IL22.
* FOXP3 inhibits RORC.
* IL23A activates IL23R and IL12RB1.
* IL12RB1 activates STAT3.
* IL4 activates IL4R and IL2RG.
* IL2RG activates STAT6.
* STAT6 induces expression of GATA3 and IL10.
* GATA3 indirectly induces expression of IL4.
* GATA3 induces expression of IL5 and IL13.
* GATA3 indirectly inhibits IFNG.
* IL4R activates STAT6.
* MAF induces expression of IL4.
* NFATC1 induces expression of IL4.
* TGFB1/TGFB2/TGFB3 indirectly activates FOXP3.

Genes:
* NFKB1 (108391706): nuclear factor NF-kappa-B p105 subunit [K02580]
* TNF (108397877): tumor necrosis factor [K03156]
* NFATC1 (108385943): nuclear factor of activated T-cells, cytoplasmic 1 isoform X2 [K04446]
* JUN (108386817): transcription factor Jun [K04448]
* SMAD2 (108400736): mothers against decapentaplegic homolog 2 isoform X1 [K04500]
* IL1B (108393034): interleukin-1 beta [K04519]
* IFNG (108384008): interferon gamma [K04687]
* STAT3 (108386068): signal transducer and activator of transcription 3 isoform X1 [K04692]
* RELA (108397005): transcription factor p65 isoform X1 [K04735]
* IL12RB1 (108383562): interleukin-12 receptor subunit beta-1 [K05063]
* IL12RB2 (108404889): interleukin-12 receptor subunit beta-2 [K05064]
* IL23R (108404887): interleukin-23 receptor [K05065]
* IL2RG (108403309): cytokine receptor common subunit gamma [K05070]
* IL4R (108405149): interleukin-4 receptor subunit alpha isoform X4 [K05071]
* IL21R (108405151): interleukin-21 receptor isoform X1 [K05075]
* IFNGR1 (108410304): interferon gamma receptor 1 isoform X1 [K05132]
* IFNGR2 (108385993): interferon gamma receptor 2 [K05133]
* IL18R1 (108393007): interleukin-18 receptor 1 isoform X1 [K05173]
* IL18RAP (108393000): interleukin-18 receptor accessory protein [K05174]
* IL6 (108398622): interleukin-6 [K05405]
* IL12A (108409113): interleukin-12 subunit alpha [K05406]
* IL12B (108409190): interleukin-12 subunit beta [K05425]
* IL23A (108402233): interleukin-23 subunit alpha isoform X1 [K05426]
* IL5 (108404046): interleukin-5 isoform X1 [K05428]
* IL2 (108383567): interleukin-2 [K05429]
* IL4 (108390065): interleukin-4 [K05430]
* IL21 (108383569): interleukin-21 isoform X2 [K05434]
* IL13 (108390063): interleukin-13 [K05435]
* IL10 (108403017): interleukin-10 isoform X1 [K05443]
* IL22 (108406572): interleukin-22 [K05445]
* IL18 (108401553): interleukin-18 [K05482]
* IL17A (108391544): interleukin-17A [K05489]
* IL17F (108403995): interleukin-17F [K05494]
* 108384187: boLa class II histocompatibility antigen, DQB*0101 beta chain-like [K06752]
* 108384189: HLA class II histocompatibility antigen, DQ alpha 2 chain-like [K06752]
* 108384190: LOW QUALITY PROTEIN: HLA class II histocompatibility antigen, DO beta chain [K06752]
* 108396370: HLA class II histocompatibility antigen, DO alpha chain [K06752]
* 108396399: HLA class II histocompatibility antigen, DM alpha chain isoform X1 [K06752]
* 108396410: HLA class II histocompatibility antigen, DM beta chain isoform X1 [K06752]
* 108401011: HLA class II histocompatibility antigen, DO beta chain-like isoform X1 [K06752]
* 108410362: DLA class II histocompatibility antigen, DR-1 beta chain-like [K06752]
* 108410363: HLA class II histocompatibility antigen, DR alpha chain [K06752]
* RORA (108396761): RAR-related orphan receptor alpha [K08532]
* RORC (108396775): RAR-related orphan receptor gamma [K08534]
* MAF (108392149): transcription factor Maf [K09035]
* TLR2 (108390634): toll-like receptor 2 [K10159]
* TLR4 (108400680): toll-like receptor 4 isoform X1 [K10160]
* FOXP3 (108404218): forkhead box P3 [K10163]
* NOD2 (108408571): LOW QUALITY PROTEIN: nucleotide-binding oligomerization domain-containing protein 2 [K10165]
* TBX21 (108396495): T-box protein 21 [K10166]
* 118967018: T-box transcription factor TBX21-like [K10166]
* 108400760: T-cell receptor beta chain V region [K10785]
* STAT1 (108400080): signal transducer and activator of transcription 1-alpha/beta [K11220]
* STAT4 (108400081): signal transducer and activator of transcription 4 isoform X1 [K11222]
* STAT6 (108385818): signal transducer and activator of transcription 6 isoform X1 [K11225]
* TGFB1 (108383720): transforming growth factor beta-1 proprotein isoform X1 [K13375]
* TGFB2 (108403151): transforming growth factor beta-2 proprotein isoform X1 [K13376]
* TGFB3 (108404608): transforming growth factor beta-3 proprotein isoform X1 [K13377]
* GATA3 (108390302): GATA-binding protein 3 [K17895]
* SMAD3 (108404778): mothers against decapentaplegic homolog 3 isoform X1 [K23605]
